Organism: Pandoraea communis. Proteins placed by automatic annotation (unreviewed entries).

Other members. Genes: PCO31111_00001 (A0A5E4R6M8)

Pathway: L-methionine biosynthesis via salvage pathway (amino-acid biosynthesis) in Pandoraea communis.
